# Other types of O-glycan biosynthesis - Amycolatopsis mongoliensis
KEGG pathway amog00514
Organism: Amycolatopsis mongoliensis (Prokaryotes > Bacteria > Actinomycetota > Amycolatopsis)
Derived from the reference map by orthology, which does not show that the pathway is active here.
Class: Metabolism > Glycan biosynthesis and metabolism

O-linked glycosylation is the attachment of monosaccharides to the hydroxyl groups of amino acids, mostly serine and threonine, and is found in eukaryotes, archaea and bacteria. O-glycans exhibit diverse types of modifications where the innermost monosaccharide is N-acetylgalactosamine (map00512), mannose in mammals (map00515), and others (this map) including N-acetylglucosamine, fucose, glucose, galactose, mannose in yeast and arabinose in plants.

## Reactions
* Dolichyl phosphate D-mannose + [Protein]-L-serine <=> Dolichyl phosphate + G13027 (R07620, EC 2.4.1.109). Catalysed by dolichyl-phosphate-mannose-protein mannosyltransferase: QRX60_18155.
